Organism: Andreprevotia lacus DSM 23236. Proteins placed by automatic annotation (unreviewed entries).

Other members. Genes: acpP (SAMN02745857_03690, A0A1W1Y0E8)

Pathway: KDO(2)-lipid A biosynthesis (glycolipid biosynthesis) in Andreprevotia lacus DSM 23236.
